C21-steroid hormone metabolism in Anseranas semipalmata

Class: Lipid metabolism. Proteins placed by automatic annotation (unreviewed entries).

Member: cholesterol monooxygenase (side-chain-cleaving) (EC 1.14.15.6). Genes: Cyp11a1 (ANSSEM_R06453, A0A7K9UZT6)
  6 reduced [adrenodoxin] + cholesterol + 3 O2 + 6 H(+) = 4-methylpentanal + pregnenolone + 6 oxidized [adrenodoxin] + 4 H2O [RHEA:35739]
